Lipoate biosynthesis in Ilyobacter polytropus DSM 2926

Genome GCF_000165505.1 (Fusobacteriota); 1 of 3 orthologous groups present.

- LplA, Lipoate-protein ligase A (COG0095; EC 6.3.1.20): ILYOP_RS09655 (WP_013388324.1, 325 aa)
  L-lysyl-[lipoyl-carrier protein] + (R)-lipoate + ATP = N(6)-[(R)-lipoyl]-L-lysyl-[lipoyl-carrier protein] + AMP + diphosphate + H(+)
Not found in this genome: LipA (COG0320), LipB (COG0321)
